Organism: Avicennia marina
Source: MapMan bin assignment (PLAZA 5.0)

Genes assigned to this bin (1):
- MSTRG.12540

MapMan bin: Protein biosynthesis > ribosome biogenesis > small ribosomal subunit (SSU) > SSU processome > pre-40S ribosomal subunit nuclear assembly > UtpB module > assembly factor (UTP18)
Identifier: 17.1.3.2.1.3.1
Parent bin: Protein biosynthesis > ribosome biogenesis > small ribosomal subunit (SSU) > SSU processome > pre-40S ribosomal subunit nuclear assembly > UtpB module
